MapMan bin: Protein homeostasis > ubiquitin-proteasome system > membrane-associated protein degradation > chloroplast-associated protein degradation (CHLORAD) > protein retrotranslocase (SP2)
Species: Actinidia chinensis
Database: MapMan bin assignment (PLAZA 5.0)
Identifier: 19.2.4.3.2
Parent bin: Protein homeostasis > ubiquitin-proteasome system > membrane-associated protein degradation > chloroplast-associated protein degradation (CHLORAD)

Genes assigned to this bin (1):
- Actinidia24259
